Organism: Brassica napus
Source: PlantRegMap
Method: promoter motif matches that lie in conserved elements or pass the FunTFBS conservation filter

Targets with a functional binding site (FunTFBS) (133):
BnaA01g27390D, BnaA01g35070D, BnaA01g36440D, BnaA02g02310D, BnaA02g11260D, BnaA02g33540D, BnaA03g01440D, BnaA03g04580D, BnaA03g08880D, BnaA03g09130D, BnaA03g30420D, BnaA03g30580D, BnaA03g30760D, BnaA03g35500D, BnaA03g43460D, BnaA03g46420D, BnaA03g47500D, BnaA03g51460D, BnaA03g57140D, BnaA03g59180D, BnaA04g05080D, BnaA04g06390D, BnaA05g20100D, BnaA05g21980D, BnaA05g22500D,
BnaA05g29590D, BnaA05g34550D, BnaA06g02670D, BnaA06g09850D, BnaA06g10890D, BnaA06g14930D, BnaA06g18350D, BnaA06g27560D, BnaA06g30590D, BnaA06g38280D, BnaA07g06450D, BnaA07g11480D, BnaA07g11860D, BnaA07g11870D, BnaA07g31050D, BnaA07g34250D, BnaA08g01960D, BnaA08g10770D, BnaA08g16920D, BnaA08g24640D, BnaA08g24980D, BnaA09g09470D, BnaA09g14010D, BnaA09g36960D, BnaA09g41990D,
BnaA09g43470D, BnaA10g03970D, BnaA10g27950D, BnaA10g29240D, BnaA10g29410D, BnaAnng01090D, BnaAnng26620D, BnaC01g13180D, BnaC01g20160D, BnaC01g20250D, BnaC01g31860D, BnaC01g34430D, BnaC01g36430D, BnaC01g36440D, BnaC02g15830D, BnaC02g29040D, BnaC03g10200D, BnaC03g15050D, BnaC03g22870D, BnaC03g28950D, BnaC03g36050D, BnaC03g41280D, BnaC03g41290D, BnaC03g45640D, BnaC03g56450D,
BnaC03g68870D, BnaC03g77820D, BnaC03g78040D, BnaC04g04200D, BnaC04g17520D, BnaC04g33300D, BnaC04g50190D, BnaC04g53590D, BnaC04g56780D, BnaC05g04730D, BnaC05g12390D, BnaC05g12790D, BnaC05g14850D, BnaC05g16610D, BnaC05g35230D, BnaC05g42660D, BnaC05g47230D, BnaC05g50960D, BnaC06g04920D, BnaC06g29780D, BnaC06g29790D, BnaC06g34720D, BnaC07g06440D, BNAC07G11490D, BnaC07g25290D,
BnaC07g36570D, BnaC07g39750D, BNAC08G15290D, BnaC08g15470D, BnaC08g15480D, BnaC08g15490D, BnaC08g17020D, BnaC08g17030D, BnaC08g18630D, BnaC08g23270D, BnaC08g26660D, BnaC09g05510D, BnaC09g07870D, BnaC09g10370D, BnaC09g23520D, BnaC09g33560D, BnaC09g33640D, BnaC09g44950D, BnaC09g53920D, BnaCnng07600D, BnaCnng09030D, BnaCnng28060D, BnaCnng28070D, BnaCnng31980D, BnaCnng42870D,
BnaCnng43800D, BnaCnng59380D, BnaCnng60080D, BnaCnng60350D, BnaCnng67990D, BnaCnng76110D, BnaUnng04280D, BnaUnng04290D

Regulon: BnaA03g18970D targets
